MapMan bin: External stimuli response > toxic compounds > arsenic > glutathione-mediated detoxification > phytochelatin synthase (PCS)
Species: Erigeron canadensis
Database: MapMan bin assignment (PLAZA 5.0)
Identifier: 26.7.2.3.1
Parent bin: External stimuli response > toxic compounds > arsenic > glutathione-mediated detoxification

Genes assigned to this bin (2):
- ECA236G4241
- ECA248G3460
